CA1P biosynthesis

Organism: Camptotheca acuminata
Source: CacuminataCyc enzyme list, placed on PMN pathways by enzyme name (computationally predicted pathway/genome database)

Identifier: PWYQT-4433
Synonyms: 2-carboxy-D-arabinitol 1-phosphate biosynthesis
Pathway class: Sugar Derivative Biosynthesis

Summary (from the reference record of this pathway):
General Information: 2-carboxy-D-arabinitol 1-phosphate (CA1P) limits photosynthetic CO2 assimilation at low light because it is a potent, naturally occurring inhibitor of Rubisco (ribulose-1,5-bisphosphate carboxylase/oxygenase; see Calvin-Benson-Bassham cycle). Indeed, Rubisco is only active when an essential lysine residue within the large subunit is carbamylated with CO2 followed by coordination of Mg2+ to form a ternary complex at the catalytic site [PMID 11848907]. CA1P is a naturally occurring analogue of the transition-state of the carboxylase reaction. Its tight binding to the active site of carbamylated Rubisco inhibits the enzyme's catalytic activity [PMID 16593807]. CA1P is important in the diurnal regulation of photosynthesis, particularly during periods of low irradiance or darkness. On transition from dark to light, Rubisco activase promotes the release of CA1P from the catalytic site of Rubisco, and free CA1P is rendered noninhibitory by the action of a light-activated CA1P-phosphatase. CA1P has been shown to be synthesized in a variety of plant species including Arabidopsis thaliana [PMID 16668153] but its biosynthetic pathway has only been determined by radiotracer experiments [PMID 16669073, 11917127] and no enzymes of this biosynthetic process have been characterized.

Steps:
1. β-D-fructofuranose 1,6-bisphosphate => hamamelose-2^1,5-bisphosphate (RXNQT-4146)
   no enzyme is linked to this step in the database
2. hamamelose-2^1,5-bisphosphate + 2 H2O => hamamelose + 2 phosphate (RXNQT-4147)
   no enzyme is linked to this step in the database
3. hamamelose => 2-carboxy-D-arabinitol (RXNQT-4148)
   no enzyme is linked to this step in the database
4. H2O + 2-carboxy-D-arabinitol 1-phosphate => phosphate + 2-carboxy-D-arabinitol (EC 3.1.3.63; 2-CARBOXY-D-ARABINITOL-1-PHOSPHATASE-RXN)
   enzyme: 2-carboxy-D-arabinitol-1-phosphatase, encoded by CACGENE01777, CACGENE20860

Genes (2): CACGENE01777, CACGENE20860
